Organism: Rattus norvegicus (translated from human by orthology)
Evidence: text mining, prediction, high-throughput screens or automatic expansion of pathway diagrams; not curated as such by hand

Text-mined or predicted regulation:
1. E2f4 regulates transcription of [this gene product] [HTRIdb, PAZAR, DoRothEA confidence D; PMID 17531812]
2. Jun (Transcription factor Jun) induces transcription of [this gene product] [ExTRI; PMID 15544923]
3. Transcription factors without a cited paper, each regulates transcription of [this gene product]: Hnf4a, Tfap2c [PAZAR, DoRothEA confidence D]; Nr3c1 [ENCODE-proximal]

Target: Pon2
Identifier: Q6AXM8
Protein name: Serum paraoxonase/arylesterase 2